Organism: Daucus carota
Source: MapMan bin assignment (PLAZA 5.0)

Genes assigned to this bin (92):
DCAR_000081, DCAR_000388, DCAR_000928, DCAR_000929, DCAR_000930, DCAR_001298, DCAR_001301, DCAR_001302, DCAR_001304, DCAR_001305, DCAR_001306, DCAR_001387, DCAR_001504, DCAR_001506, DCAR_001536, DCAR_001551, DCAR_001552, DCAR_001778, DCAR_002624, DCAR_002625, DCAR_002627, DCAR_002629, DCAR_003823, DCAR_003928, DCAR_004096,
DCAR_004334, DCAR_004335, DCAR_004336, DCAR_004597, DCAR_004598, DCAR_004674, DCAR_004681, DCAR_004873, DCAR_005633, DCAR_007686, DCAR_007728, DCAR_008424, DCAR_008902, DCAR_008903, DCAR_008904, DCAR_008906, DCAR_008971, DCAR_008972, DCAR_008973, DCAR_009868, DCAR_011280, DCAR_011298, DCAR_011299, DCAR_011300, DCAR_011301,
DCAR_011302, DCAR_011458, DCAR_011644, DCAR_011792, DCAR_011830, DCAR_012217, DCAR_012891, DCAR_016770, DCAR_016771, DCAR_018234, DCAR_018994, DCAR_019409, DCAR_020263, DCAR_021217, DCAR_021218, DCAR_021219, DCAR_021221, DCAR_021222, DCAR_021223, DCAR_021829, DCAR_021870, DCAR_021881, DCAR_021892, DCAR_021908, DCAR_022930,
DCAR_023121, DCAR_023981, DCAR_026110, DCAR_026813, DCAR_028184, DCAR_028241, DCAR_028956, DCAR_028957, DCAR_028958, DCAR_028959, DCAR_028960, DCAR_029420, DCAR_030734, DCAR_030785, DCAR_031641, DCAR_032271, DCAR_032273

MapMan bin: Enzyme classification > EC_2 transferases > EC_2.3 acyltransferase
Identifier: 50.2.3
Parent bin: Enzyme classification > EC_2 transferases
